Acylcarnitine 6-(5-hexylfuran-2-yl)hexanoylcarnitine (SMP0123513, PW124969)

Organism: Homo sapiens
Category: Metabolite Pathway / Metabolic

Description:
6-(5-hexylfuran-2-yl)hexanoylcarnitine is an acylcarnitine. The general role of acylcarnitines is to transport acyl-groups, organic acids and fatty acids, from the cytoplasm into the mitochondria so that they can be broken down to produce energy. As part of this process, 6-(5-hexylfuran-2-yl)hexanoic acid is first transported into the cell via the long-chain fatty acid transport protein 1 (FATP1). Once inside the cell it undergoes a reaction to form an acyl-CoA derivative called 6-(5-hexylfuran-2-yl)hexanoyl-CoA. This reaction is facilitated by the long-chain fatty-acid CoA ligase 1 protein, which adds a CoA moiety to appropriate acyl groups. Many acyl-CoA groups will then further react with other zwitterionic compounds such as carnitine (to form acylcarnitines) and amino acids (to form acyl amides). The carnitine needed to form acylcarnitines inside the cell is transported into the cell by the organic cation/carnitine transporter 2. In forming an acylcarnitine derivative, 6-(5-hexylfuran-2-yl)hexanoyl-CoA reacts with L-carnitine to form 6-(5-hexylfuran-2-yl)hexanoylcarnitine. This reaction is catalyzed by carnitine O-palmitoyltransferase. This enzyme resides in the mitochondrial outer membrane. While this reaction takes place, the 6-(5-hexylfuran-2-yl)hexanoylcarnitine is moved into the mitochondrial intermembrane space. Following the reaction, the newly synthesized acylcarnitine is transported into the mitochondrial matrix by a mitochondrial carnitine/acylcarnitine carrier protein found in the mitochondrial inner membrane. Once in the matrix, 6-(5-hexylfuran-2-yl)hexanoylcarnitine can react with the carnitine O-palmitoyltransferase 2 enzyme found in the mitochondrial inner membrane to once again form 6-(5-hexylfuran-2-yl)hexanoyl-CoA and L-carnitine. 6-(5-hexylfuran-2-yl)hexanoyl-CoA then enters into the mitochondrial beta-oxidation pathway to form aceytl-CoA. Acetyl-CoA can go on to enter the TCA cycle, or it can react with L-carnitine to form L-acetylcarnitine in a reaction catalyzed by Carnitine O-acetyltransferase. This reaction can occur in both directions, and L-acetylcarnitine and CoA can react to form acetyl-CoA and L-carnitine in certain circumstances. Finally, acetyl-CoA in the cytosol can be catalyzed by acetyl-CoA carboxylase 1 to form malonyl-CoA, which inhibits the action of carnitine O-palmitoyltransferase 1, thereby preventing 6-(5-hexylfuran-2-yl)hexanoylcarnitine from forming and thereby preventing it from being transported into the mitochondria.

Reactions among these elements:
1. Malonyl-CoA => Acetyl-CoA + Carbon dioxide; catalysed by Malonyl-CoA decarboxylase, mitochondrial (MLYCD)
2. Acetyl-CoA + L-Carnitine <=> L-Acetylcarnitine + Coenzyme A; catalysed by Carnitine O-acetyltransferase (CRAT)
3. L-Acetylcarnitine + L-Carnitine => Acetyl-CoA + Coenzyme A; catalysed by Carnitine O-acetyltransferase (CRAT)
4. Acetyl-CoA => Malonyl-CoA; catalysed by Acetyl-CoA carboxylase 1 (ACACA)

Proteins:
Carnitine O-palmitoyltransferase 1, liver isoform (CPT1A, P50416); Long-chain fatty acid transport protein 1 (SLC27A1, Q6PCB7); Mitochondrial carnitine/acylcarnitine carrier protein (SLC25A20, O43772); Long-chain-fatty-acid--CoA ligase 1 (ACSL1, P33121); Acetyl-CoA carboxylase 1 (ACACA, Q13085); Malonyl-CoA decarboxylase, mitochondrial (MLYCD, O95822); Carnitine O-palmitoyltransferase 2, mitochondrial (CPT2, P23786); Carnitine O-acetyltransferase (CRAT, P43155); Transporter

Genes in the diagram:
SLC22A5

Compounds and other labels in the diagram:
6-(5-hexylfuran-2-yl)hexanoic acid; Acetyl-CoA; Adenosine monophosphate; Adenosine triphosphate; Biotin; Carbon dioxide; Coenzyme A; Fatty Acids; L-Acetylcarnitine; L-Carnitine; Magnesium; Malonyl-CoA; Manganese; Pyrophosphate

References:
PMID 1607358, PMID 8584017, PMID 14702039, PMID 12189492, PMID 7892212